A KEGG organism pathway
Organism: Xanthomonas prunicola (Prokaryotes > Bacteria > other Gammaproteobacteria > Xanthomonas)
Genes are placed on KEGG's reference pathway by orthology. The organism may not use every step.

[Genes]
rpsA (MUG10_20085): 30S ribosomal protein S1 [K02945]
rpsB (MUG10_02595): 30S ribosomal protein S2 [K02967]
rpsC (MUG10_05175): 30S ribosomal protein S3 [K02982]
rpsD (MUG10_05090): 30S ribosomal protein S4 [K02986]
rpsE (MUG10_05120): 30S ribosomal protein S5 [K02988]
rpsF (MUG10_01350): 30S ribosomal protein S6 [K02990]
rpsG (MUG10_05235): 30S ribosomal protein S7 [K02992]
rpsH (MUG10_05135): 30S ribosomal protein S8 [K02994]
rpsI (MUG10_07825): 30S ribosomal protein S9 [K02996]
rpsJ (MUG10_05210): 30S ribosomal protein S10 [K02946]
rpsK (MUG10_05095): 30S ribosomal protein S11 [K02948]
rpsL (MUG10_05240): 30S ribosomal protein S12 [K02950]
rpsM (MUG10_05100): 30S ribosomal protein S13 [K02952]
rpsN (MUG10_05140): 30S ribosomal protein S14 [K02954]
rpsO (MUG10_18470): 30S ribosomal protein S15 [K02956]
rpsP (MUG10_03310): 30S ribosomal protein S16 [K02959]
rpsQ (MUG10_05160): 30S ribosomal protein S17 [K02961]
rpsR (MUG10_01345): 30S ribosomal protein S18 [K02963]
rpsS (MUG10_05185): 30S ribosomal protein S19 [K02965]
rpsT (MUG10_03535): 30S ribosomal protein S20 [K02968]
rpsU (MUG10_12615): 30S ribosomal protein S21 [K02970]
rplA (MUG10_05265): 50S ribosomal protein L1 [K02863]
rplB (MUG10_05190): 50S ribosomal protein L2 [K02886]
rplC (MUG10_05205): 50S ribosomal protein L3 [K02906]
rplD (MUG10_05200): 50S ribosomal protein L4 [K02926]
rplE (MUG10_05145): 50S ribosomal protein L5 [K02931]
rplF (MUG10_05130): 50S ribosomal protein L6 [K02933]
rplL (MUG10_05255): 50S ribosomal protein L7/L12 [K02935]
rplI (MUG10_01340): 50S ribosomal protein L9 [K02939]
rplJ (MUG10_05260): 50S ribosomal protein L10 [K02864]
rplK (MUG10_05270): 50S ribosomal protein L11 [K02867]
rplN (MUG10_05155): 50S ribosomal protein L14 [K02874]
rplO (MUG10_05110): 50S ribosomal protein L15 [K02876]
rplP (MUG10_05170): 50S ribosomal protein L16 [K02878]
rplQ (MUG10_05080): 50S ribosomal protein L17 [K02879]
rplR (MUG10_05125): 50S ribosomal protein L18 [K02881]
rplS (MUG10_03295): 50S ribosomal protein L19 [K02884]
rplT (MUG10_18690): 50S ribosomal protein L20 [K02887]
rplU (MUG10_03550): 50S ribosomal protein L21 [K02888]
rplV (MUG10_05180): 50S ribosomal protein L22 [K02890]
rplW (MUG10_05195): 50S ribosomal protein L23 [K02892]
rplX (MUG10_05150): 50S ribosomal protein L24 [K02895]
MUG10_05320: 50S ribosomal protein L25/general stress protein Ctc [K02897]
rpmA (MUG10_03545): 50S ribosomal protein L27 [K02899]
rpmB (MUG10_11430): 50S ribosomal protein L28 [K02902]
rpmC (MUG10_05165): 50S ribosomal protein L29 [K02904]
rpmD (MUG10_05115): 50S ribosomal protein L30 [K02907]
MUG10_15115: type B 50S ribosomal protein L31 [K02909]
rpmF (MUG10_04250): 50S ribosomal protein L32 [K02911]
rpmG (MUG10_11435): 50S ribosomal protein L33 [K02913]
rpmH (MUG10_10415): 50S ribosomal protein L34 [K02914]
rpmI (MUG10_18685): 50S ribosomal protein L35 [K02916]
ykgO (MUG10_20075): type B 50S ribosomal protein L36 [K02919]
MUG10_12495: 16S ribosomal RNA [K01977]
MUG10_10825: 16S ribosomal RNA [K01977]
MUG10_12510: 23S ribosomal RNA [K01980]
MUG10_10840: 23S ribosomal RNA [K01980]
rrf (MUG10_10845): 5S ribosomal RNA [K01985]
rrf (MUG10_12515): 5S ribosomal RNA [K01985]

Name of this pathway: Ribosome - Xanthomonas prunicola
KEGG pathway xpr03010
Class: Genetic Information Processing > Translation
